Organism: Labedaea rhizosphaerae. Proteins placed by automatic annotation (unreviewed entries).

Member: 5-amino-6-(D-ribitylamino)uracil--L-tyrosine 4-hydroxyphenyl transferase (EC 2.5.1.147); 7,8-didemethyl-8-hydroxy-5-deazariboflavin synthase (EC 4.3.1.32). Genes: EV186_10343 (A0A4R6SDD4)
  5-amino-6-(D-ribitylamino)uracil + L-tyrosine + S-adenosyl-L-methionine = 5-amino-5-(4-hydroxybenzyl)-6-(D-ribitylimino)-5,6-dihydrouracil + 2-iminoacetate + 5'-deoxyadenosine + L-methionine + H(+) [RHEA:55200]
  5-amino-5-(4-hydroxybenzyl)-6-(D-ribitylimino)-5,6-dihydrouracil + S-adenosyl-L-methionine = 7,8-didemethyl-8-hydroxy-5-deazariboflavin + 5'-deoxyadenosine + L-methionine + NH4(+) + H(+) [RHEA:55204]

Pathway: coenzyme F0 biosynthesis (cofactor biosynthesis) in Labedaea rhizosphaerae.
